Organism: Streptomyces dangxiongensis. Proteins placed by automatic annotation (unreviewed entries).

Sub-pathway: 2-oxobutanoate from pyruvate
Step 1 of 3: (R)-citramalate synthase (EC 2.3.3.21). Genes: D9753_10390 (A0A3G2JCX4)
  pyruvate + acetyl-CoA + H2O = (3R)-citramalate + CoA + H(+) [RHEA:19045]

Sub-pathway: L-isoleucine from 2-oxobutanoate
Step 1 of 4: acetolactate synthase (EC 2.2.1.6). Genes: D9753_10480 (A0A3G2JAD2), ilvN (D9753_10475, A0A3G2JFI0)
  2 pyruvate + H(+) = (2S)-2-acetolactate + CO2 [RHEA:25249]
Step 2 of 4: ketol-acid reductoisomerase (NADP(+)) (EC 1.1.1.86); ketol-acid reductoisomerase [NAD(P)(+)] (EC 1.1.1.383). Genes: ilvC (D9753_10470, A0A3G2JCC9)
  (2R)-2,3-dihydroxy-3-methylbutanoate + NADP(+) = (2S)-2-acetolactate + NADPH + H(+) [RHEA:22068]
  (2R,3R)-2,3-dihydroxy-3-methylpentanoate + NADP(+) = (S)-2-ethyl-2-hydroxy-3-oxobutanoate + NADPH + H(+) [RHEA:13493]
Step 3 of 4: dihydroxy-acid dehydratase (EC 4.2.1.9). Genes: ilvD (D9753_15380, A0A3G2JEM3)
  (2R)-2,3-dihydroxy-3-methylbutanoate = 3-methyl-2-oxobutanoate + H2O [RHEA:24809]
  (2R,3R)-2,3-dihydroxy-3-methylpentanoate = (S)-3-methyl-2-oxopentanoate + H2O [RHEA:27694]
Step 4 of 4: branched-chain-amino-acid transaminase (EC 2.6.1.42). Genes: D9753_10420 (A0A3G2JCB6)
  L-valine + 2-oxoglutarate = 3-methyl-2-oxobutanoate + L-glutamate [RHEA:24813]
  L-isoleucine + 2-oxoglutarate = (S)-3-methyl-2-oxopentanoate + L-glutamate [RHEA:24801]
  L-leucine + 2-oxoglutarate = 4-methyl-2-oxopentanoate + L-glutamate [RHEA:18321]

Pathway: L-isoleucine biosynthesis (amino-acid biosynthesis) in Streptomyces dangxiongensis.
